Os06g0179000
Organism: Oryza sativa Japonica Group

Receptors in cell-cell communication lists:
1. CRK10 (Cysteine-rich receptor-like protein kinase 10): listed by PlantPhoneDB; from orthologs
2. CRK6 (Cysteine-rich receptor-like protein kinase 6): listed by PlantPhoneDB; from orthologs
3. Os02g0740700: listed by PlantPhoneDB; from orthologs
4. Os07g0537000: listed by PlantPhoneDB; from orthologs
5. Os07g0537500: listed by PlantPhoneDB; from orthologs
6. Os07g0538200: listed by PlantPhoneDB; from orthologs
7. Os07g0540100: listed by PlantPhoneDB; from orthologs
8. Os07g0541000: listed by PlantPhoneDB; from orthologs
9. Os07g0628700: listed by PlantPhoneDB; from orthologs
10. Os10g0557900: listed by PlantPhoneDB; from orthologs
11. Q67VB1: listed by PlantPhoneDB; from orthologs
12. Q6YVV6: listed by PlantPhoneDB; from orthologs
13. Q7X8H4: listed by PlantPhoneDB; from orthologs
14. Q84S59: listed by PlantPhoneDB; from orthologs
15. Q84S61: listed by PlantPhoneDB; from orthologs
16. Q84S63: listed by PlantPhoneDB; from orthologs
17. Q84S66: listed by PlantPhoneDB; from orthologs
18. Q84SG9: listed by PlantPhoneDB; from orthologs
19. Q84SH0: listed by PlantPhoneDB; from orthologs
20. Q84SH1: listed by PlantPhoneDB; from orthologs